Organism: Salvia bowleyana
Source: MapMan bin assignment (PLAZA 5.0)

Channel component (4):
SalBow7G2200, SalBow1G1055, SalBow2G1722, SalBow1G6006

MapMan bin: Solute transport > channels > MCU calcium uniporter complex
Identifier: 24.3.15
Parent bin: Solute transport > channels
Child terms with annotated genes: Solute transport > channels > MCU calcium uniporter complex > channel component MCU (4)
